One subsystem of EMBL GEMs Planktomarina temperata RCA23, a genome-scale metabolic model of Planktomarina temperata RCA23: 23 reactions and 15 genes.
The model file names no subsystems; reactions are grouped by the subsystem or pathway that their identifiers have in BiGG, VMH, KEGG or MetaCyc, so a group may be only a fragment of its pathway.

1. Murein D,D-endopeptidase (murein5px4p) (periplasm)
   H2O + Two disacharide linked murein units, pentapeptide crosslinked tetrapeptide (A2pm->D-ala) (middle of chain) => Two linked disacharide pentapeptide and tetrapeptide murein units (uncrosslinked, middle of chain)  (periplasm)
   Genes: WP_044050635.1 or mepA [WP_044051133_1]

2. Murein D,D-endopeptidase (murein4px4px4p) (periplasm)
   H2O + Three disacharide linked murein units (tetrapeptide crosslinked tetrapeptide (A2pm->D-ala) & tetrapeptide corsslinked tetrapeptide (A2pm->D-ala)) (middle of chain) => Three disacharide linked murein units (tetrapeptide crosslinked tetrapeptide (A2pm->D-ala), one uncrosslinked tetrapaptide) (middle of chain)  (periplasm)
   Genes: WP_044050635.1 or mepA [WP_044051133_1]

3. Murein lytic transglycosylase (murein4px4p4p) (periplasm)
   Three disacharide linked murein units (tetrapeptide crosslinked tetrapeptide (A2pm->D-ala), one uncrosslinked tetrapaptide) (middle of chain) => N-Acetyl-D-glucosamine(anhydrous)N-Acetylmuramyl-tetrapeptide + Two disacharide linked murein units, tetrapeptide corsslinked tetrapeptide (A2pm->D-ala) (middle of chain)  (periplasm)
   Genes: WP_044049716.1 or WP_044051069.1 or QST88_RS01185 [WP_052376950_1] or WP_052376977.1

4. GlcNAc-anhMurNAc tetrapeptide transport in via proton symport (periplasm)
   N-Acetyl-D-glucosamine(anhydrous)N-Acetylmuramyl-tetrapeptide [periplasm] + H+ [periplasm] => N-Acetyl-D-glucosamine(anhydrous)N-Acetylmuramyl-tetrapeptide [cytosol] + H+ [cytosol]

5. N-Acetyl-D-glucosamine(anhydrous)N-Acetylmuramyl-tetrapeptide amidase
   N-Acetyl-D-glucosamine(anhydrous)N-Acetylmuramyl-tetrapeptide + H2O => L-alanine-D-glutamate-meso-2,6-diaminoheptanedioate-D-alanine + N-Acetyl-D-glucosamine(anhydrous)N-Acetylmuramic acid  (cytosol)
   Genes: WP_044051467.1

6. Tetrapeptide L,D-carboxypeptidase
   L-alanine-D-glutamate-meso-2,6-diaminoheptanedioate-D-alanine + H2O => L-alanine-D-glutamate-meso-2,6-diaminoheptanedioate + D-Alanine  (cytosol)

7. L-alanyl-gamma-D-glutamyl-meso-diaminopimelate hydrolase
   L-alanine-D-glutamate-meso-2,6-diaminoheptanedioate + H2O => Meso-2,6-Diaminoheptanedioate + L-alanine-D-glutamate  (cytosol)

8. L-alanyl-gamma-glutamate epimerase, EC 5.1.1.20
   L-alanine-D-glutamate <=> L-alanine-L-glutamate  (cytosol)
   Genes: WP_044051219.1

9. L-alanyl-gamma-L-glutamate peptidase, EC 3.4.13.18
   L-alanine-L-glutamate + H2O => L-Alanine + L-Glutamate  (cytosol)

10. N-Acetyl-D-glucosamine(anhydrous)N-Acetylmuramyl beta -1,4-N-acetylglucosaminidase
   N-Acetyl-D-glucosamine(anhydrous)N-Acetylmuramic acid + H2O => N-Acetyl-D-glucosamine + 1,6-anhydrous-N-Acetylmuramate  (cytosol)
   Genes: WP_044049965.1

11. N-acetylglucosamine kinase, EC 2.7.1.59
   N-Acetyl-D-glucosamine + ATP => N-Acetyl-D-glucosamine 6-phosphate + ADP + H+  (cytosol)

12. 1,6-anhydrous-N-Acetylmuramate kinase
   1,6-anhydrous-N-Acetylmuramate + ATP + H2O => N-acetylmuramate 6-phosphate + ADP + H+  (cytosol)
   Genes: WP_044050001.1

13. N-Acetyl-D-glucosamine(anhydrous)N-Acetylmuramyl-tetrapeptide beta -1,4-N-acetylglucosaminidase
   N-Acetyl-D-glucosamine(anhydrous)N-Acetylmuramyl-tetrapeptide + H2O => N-Acetyl-D-glucosamine + 1,6-anhydrous-N-Acetylmuramyl-tetrapeptide  (cytosol)
   Genes: WP_044049965.1

14. Anhydrous-N-Acetylmuramyl-tetrapeptide amidase
   1,6-anhydrous-N-Acetylmuramyl-tetrapeptide + H2O => L-alanine-D-glutamate-meso-2,6-diaminoheptanedioate-D-alanine + 1,6-anhydrous-N-Acetylmuramate  (cytosol)
   Genes: WP_044051467.1

15. Murein D,D-endopeptidase (murein4px4p) (periplasm)
   H2O + Two disacharide linked murein units, tetrapeptide corsslinked tetrapeptide (A2pm->D-ala) (middle of chain) => Two linked disacharide tetrapeptide murein units (uncrosslinked, middle of chain)  (periplasm)
   Genes: WP_044050635.1 or mepA [WP_044051133_1]

16. Murein lytic transglycosylase (murein4p4p) (periplasm)
   Two linked disacharide tetrapeptide murein units (uncrosslinked, middle of chain) => 2 N-Acetyl-D-glucosamine(anhydrous)N-Acetylmuramyl-tetrapeptide  (periplasm)
   Genes: WP_044049716.1 or WP_044051069.1 or QST88_RS01185 [WP_052376950_1] or WP_052376977.1

17. Murein L,D-endopeptidase (murein5px3p) (periplasm)
   H2O + Two disacharide linked murein units, pentapeptide corsslinked tripeptide (A2pm->A2pm) (middle of chain) => Two linked disacharide pentapeptide and tripeptide murein units (uncrosslinked, middle of chain)  (periplasm)
   Genes: WP_044050927.1 or WP_044050928.1 or WP_044051214.1 or WP_081870870.1 or WP_081870929.1

18. Murein lytic transglycosylase (murein4p3p) (periplasm)
   Two linked disacharide tetrapeptide and tripeptide murein units (uncrosslinked, middle of chain) => N-Acetyl-D-glucosamine(anhydrous)N-Acetylmuramyl-tripeptide + N-Acetyl-D-glucosamine(anhydrous)N-Acetylmuramyl-tetrapeptide  (periplasm)
   Genes: WP_044049716.1 or WP_044051069.1 or QST88_RS01185 [WP_052376950_1] or WP_052376977.1

19. GlcNAc-anhMurNAc tripeptide transport in via proton symport (periplasm)
   N-Acetyl-D-glucosamine(anhydrous)N-Acetylmuramyl-tripeptide [periplasm] + H+ [periplasm] => N-Acetyl-D-glucosamine(anhydrous)N-Acetylmuramyl-tripeptide [cytosol] + H+ [cytosol]

20. N-Acetyl-D-glucosamine(anhydrous)N-Acetylmuramyl-tripeptide amidase
   N-Acetyl-D-glucosamine(anhydrous)N-Acetylmuramyl-tripeptide + H2O => L-alanine-D-glutamate-meso-2,6-diaminoheptanedioate + N-Acetyl-D-glucosamine(anhydrous)N-Acetylmuramic acid  (cytosol)
   Genes: WP_044051467.1

21. N-Acetyl-D-glucosamine(anhydrous)N-Acetylmuramyl-tripeptide beta -1,4-N-acetylglucosaminidase
   N-Acetyl-D-glucosamine(anhydrous)N-Acetylmuramyl-tripeptide + H2O => N-Acetyl-D-glucosamine + 1,6-anhydrous-N-Acetylmuramyl-tripeptide  (cytosol)
   Genes: WP_044049965.1

22. Anhydrous-N-Acetylmuramyl-tripeptide amidase
   1,6-anhydrous-N-Acetylmuramyl-tripeptide + H2O => L-alanine-D-glutamate-meso-2,6-diaminoheptanedioate + 1,6-anhydrous-N-Acetylmuramate  (cytosol)
   Genes: WP_044051467.1

23. Murein lytic transglycosylase (murein3p3p) (periplasm)
   Two linked disacharide tripeptide murein units (uncrosslinked, middle of chain) => 2 N-Acetyl-D-glucosamine(anhydrous)N-Acetylmuramyl-tripeptide  (periplasm)
   Genes: WP_044049716.1 or WP_044051069.1 or QST88_RS01185 [WP_052376950_1] or WP_052376977.1

Genes: WP_044051467.1, WP_044049965.1, WP_044051219.1, WP_044050001.1, WP_044050635.1, mepA, WP_044050927.1, WP_044050928.1, WP_044051214.1, WP_081870870.1, WP_081870929.1, WP_044049716.1, WP_044051069.1, QST88_RS01185, WP_052376977.1

Subsystem: Murein Recycling